# Metabolism of xenobiotics by cytochrome P450 - Phlebotomus papatasi
KEGG pathway ppap00980
Organism: Phlebotomus papatasi (Eukaryotes > Animals > Insects > Diptera)
Projected from a reference pathway through KEGG orthologs, so not all of it need apply to this organism.
Only part of this genome's gene assignments is listed here.
Class: Metabolism > Xenobiotics biodegradation and metabolism

## Reactions
* (1R,2S)-Naphthalene 1,2-oxide => (1R)-Hydroxy-(2R)-glutathionyl-1,2-dihydronaphthalene. (1R,2S)-Naphthalene 1,2-oxide + Glutathione <=> (1R)-Hydroxy-(2R)-glutathionyl-1,2-dihydronaphthalene (R07002, EC 2.5.1.18). Catalysed by prostaglandin-H2 D-isomerase / glutathione transferase: GstS1 (129803434).
* (1S,2R)-Naphthalene 1,2-oxide => (1R)-Glutathionyl-(2R)-hydroxy-1,2-dihydronaphthalene. (1S,2R)-Naphthalene 1,2-oxide + Glutathione <=> (1R)-Glutathionyl-(2R)-hydroxy-1,2-dihydronaphthalene (R07003, EC 2.5.1.18). Catalysed by prostaglandin-H2 D-isomerase / glutathione transferase: GstS1.
* (1S,2R)-Naphthalene 1,2-oxide => (1S)-Hydroxy-(2S)-glutathionyl-1,2-dihydronaphthalene. (1S,2R)-Naphthalene 1,2-oxide + Glutathione <=> (1S)-Hydroxy-(2S)-glutathionyl-1,2-dihydronaphthalene (R07004, EC 2.5.1.18). Catalysed by prostaglandin-H2 D-isomerase / glutathione transferase: GstS1.
* 1-Nitronaphthalene-7,8-oxide => 1-Nitro-7-hydroxy-8-glutathionyl-7,8-dihydronaphthalene. 1-Nitronaphthalene-7,8-oxide + Glutathione <=> 1-Nitro-7-hydroxy-8-glutathionyl-7,8-dihydronaphthalene (R07023, EC 2.5.1.18). Catalysed by prostaglandin-H2 D-isomerase / glutathione transferase: GstS1.
* 1-Nitronaphthalene-7,8-oxide => 1-Nitro-7-glutathionyl-8-hydroxy-7,8-dihydronaphthalene. 1-Nitronaphthalene-7,8-oxide + Glutathione <=> 1-Nitro-7-glutathionyl-8-hydroxy-7,8-dihydronaphthalene (R07024, EC 2.5.1.18). Catalysed by prostaglandin-H2 D-isomerase / glutathione transferase: GstS1.
* 1-Nitronaphthalene-5,6-oxide => 1-Nitro-5-hydroxy-6-glutathionyl-5,6-dihydronaphthalene. 1-Nitronaphthalene-5,6-oxide + Glutathione <=> 1-Nitro-5-hydroxy-6-glutathionyl-5,6-dihydronaphthalene (R07025, EC 2.5.1.18). Catalysed by prostaglandin-H2 D-isomerase / glutathione transferase: GstS1.
* 1-Nitronaphthalene-5,6-oxide => 1-Nitro-5-glutathionyl-6-hydroxy-5,6-dihydronaphthalene. 1-Nitronaphthalene-5,6-oxide + Glutathione <=> 1-Nitro-5-glutathionyl-6-hydroxy-5,6-dihydronaphthalene (R07026, EC 2.5.1.18). Catalysed by prostaglandin-H2 D-isomerase / glutathione transferase: GstS1.
* Bromobenzene-3,4-oxide => 3,4-Dihydro-3-hydroxy-4-S-glutathionyl bromobenzene. Bromobenzene-3,4-oxide + Glutathione <=> 3,4-Dihydro-3-hydroxy-4-S-glutathionyl bromobenzene (R07069, EC 2.5.1.18). Catalysed by prostaglandin-H2 D-isomerase / glutathione transferase: GstS1.
* Bromobenzene-2,3-oxide => 2,3-Dihydro-2-S-glutathionyl-3-hydroxy bromobenzene. Bromobenzene-2,3-oxide + Glutathione <=> 2,3-Dihydro-2-S-glutathionyl-3-hydroxy bromobenzene (R07070, EC 2.5.1.18). Catalysed by prostaglandin-H2 D-isomerase / glutathione transferase: GstS1.
* Benzo[a]pyrene-7,8-dihydrodiol => 7,8-Dihydro-7-hydroxy-8-S-glutathionyl-benzo[a]pyrene. Benzo[a]pyrene-7,8-dihydrodiol + Glutathione <=> 7,8-Dihydro-7-hydroxy-8-S-glutathionyl-benzo[a]pyrene + H2O (R07084, EC 2.5.1.18). Catalysed by prostaglandin-H2 D-isomerase / glutathione transferase: GstS1.
* Benzo[a]pyrene-4,5-oxide => 4,5-Dihydro-4-hydroxy-5-S-glutathionyl-benzo[a]pyrene. Benzo[a]pyrene-4,5-oxide + Glutathione <=> 4,5-Dihydro-4-hydroxy-5-S-glutathionyl-benzo[a]pyrene (R07083, EC 2.5.1.18). Catalysed by prostaglandin-H2 D-isomerase / glutathione transferase: GstS1.
* 2,2-Dichloroacetaldehyde => S-(2,2-Dichloro-1-hydroxy)ethyl glutathione. 2,2-Dichloroacetaldehyde + Glutathione <=> S-(2,2-Dichloro-1-hydroxy)ethyl glutathione (R07091, EC 2.5.1.18). Catalysed by prostaglandin-H2 D-isomerase / glutathione transferase: GstS1.
* 1,1-Dichloroethylene epoxide => 2-(S-Glutathionyl)acetyl chloride. 1,1-Dichloroethylene epoxide + Glutathione <=> 2-(S-Glutathionyl)acetyl chloride + Hydrochloric acid (R07092, EC 2.5.1.18). Catalysed by prostaglandin-H2 D-isomerase / glutathione transferase: GstS1.
* 2-(S-Glutathionyl)acetyl chloride => 2-(S-Glutathionyl)acetyl glutathione. 2-(S-Glutathionyl)acetyl chloride + Glutathione <=> 2-(S-Glutathionyl)acetyl glutathione + Hydrochloric acid (R07094, EC 2.5.1.18). Catalysed by prostaglandin-H2 D-isomerase / glutathione transferase: GstS1.
* Chloroacetyl chloride => S-(2-Chloroacetyl)glutathione. Chloroacetyl chloride + Glutathione <=> S-(2-Chloroacetyl)glutathione + Hydrochloric acid (R07093, EC 2.5.1.18). Catalysed by prostaglandin-H2 D-isomerase / glutathione transferase: GstS1.
* Chloral hydrate => Trichloroethanol. Chloral hydrate + NADH + H+ <=> Trichloroethanol + NAD+ + H2O (R07105, EC 1.1.1.1). Catalysed by S-(hydroxymethyl)glutathione dehydrogenase / alcohol dehydrogenase: Fdh (129804521).
* Trichloroethanol <=> Trichloroethanol glucuronide. Trichloroethanol + UDP-glucuronate <=> Trichloroethanol glucuronide + UDP (R07106, EC 2.4.1.17). Catalysed by glucuronosyltransferase: 129799934, 129801502, 129801507, 129805342, 129807555.
* Trichloroethene => S-(1,2-Dichlorovinyl)glutathione. Trichloroethene + Glutathione <=> S-(1,2-Dichlorovinyl)glutathione + Hydrochloric acid (R07100, EC 2.5.1.18). Catalysed by prostaglandin-H2 D-isomerase / glutathione transferase: GstS1.
* 2-Bromoacetaldehyde => S-(Formylmethyl)glutathione. 2-Bromoacetaldehyde + Glutathione <=> S-(Formylmethyl)glutathione + Hydrobromic acid (R07116, EC 2.5.1.18). Catalysed by prostaglandin-H2 D-isomerase / glutathione transferase: GstS1.
* 1,2-Dibromoethane => Glutathione episulfonium ion. 1,2-Dibromoethane + Glutathione + H+ <=> Glutathione episulfonium ion + 2 Hydrobromic acid (R07113, EC 2.5.1.18). Catalysed by prostaglandin-H2 D-isomerase / glutathione transferase: GstS1.
* Aflatoxin B1-exo-8,9-epoxide => Aflatoxin B1exo-8,9-epoxide-GSH. Aflatoxin B1-exo-8,9-epoxide + Glutathione <=> Aflatoxin B1exo-8,9-epoxide-GSH (R09409, EC 2.5.1.18). Catalysed by prostaglandin-H2 D-isomerase / glutathione transferase: GstS1.
* Links 4-(Methylnitrosamino)-1-(3-pyridyl)-1-butanol and 4-(Methylnitrosamino)-1-(3-pyridyl)-1-butanol glucuronide. 4-(Methylnitrosamino)-1-(3-pyridyl)-1-butanol + UDP-glucuronate <=> 4-(Methylnitrosamino)-1-(3-pyridyl)-1-butanol glucuronide + UDP (R09426, EC 2.4.1.17). Catalysed by glucuronosyltransferase: 129799934, 129801502, 129801507, 129805342, 129807555.
* Links 4-(Methylnitrosamino)-1-(3-pyridyl)-1-butanol and NNAL-N-glucuronide. 4-(Methylnitrosamino)-1-(3-pyridyl)-1-butanol + UDP-glucuronate <=> NNAL-N-glucuronide + UDP (R09427, EC 2.4.1.17). Catalysed by glucuronosyltransferase: 129799934, 129801502, 129801507, 129805342, 129807555.
